Organism: Actinopolymorpha rutila. Proteins placed by automatic annotation (unreviewed entries).

Member: anhydro-N-acetylmuramic acid kinase (EC 2.7.1.170). Genes: anmK (F4554_000216, A0A852Z7I1)
  1,6-anhydro-N-acetyl-beta-muramate + ATP + H2O = N-acetyl-D-muramate 6-phosphate + ADP + H(+) [RHEA:24952]

Pathway: peptidoglycan recycling (cell wall biogenesis) in Actinopolymorpha rutila.
